CTP biosynthesis via salvage pathway in Schistosoma mattheei

Class: Pyrimidine metabolism. Proteins placed by automatic annotation (unreviewed entries).

Other members. Genes: SMTD_LOCUS1242 (A0A3P7YWI1)
